Molybdopterin biosynthesis in Falsochrobactrum shanghaiense

Class: Cofactor biosynthesis. Proteins placed by automatic annotation (unreviewed entries).

Member: molybdopterin synthase (EC 2.8.1.12). Genes: DKP76_10670 (A0A316JA90)
  2 [molybdopterin-synthase sulfur-carrier protein]-C-terminal-Gly-aminoethanethioate + cyclic pyranopterin phosphate + H2O = molybdopterin + 2 [molybdopterin-synthase sulfur-carrier protein]-C-terminal Gly-Gly + 2 H(+) [RHEA:26333]
Member: molybdopterin adenylyltransferase (EC 2.7.7.75). Genes: DKP76_06335 (A0A316JHI5)
  molybdopterin + ATP + H(+) = adenylyl-molybdopterin + diphosphate [RHEA:31331]
Member: molybdopterin molybdotransferase (EC 2.10.1.1). Genes: DKP76_08655 (A0A316J934)
  adenylyl-molybdopterin + molybdate = Mo-molybdopterin + AMP + H(+) [RHEA:35047]
Member: GTP 3',8-cyclase (EC 4.1.99.22). Genes: moaA (DKP76_09420, A0A316J9R2)
  GTP + AH2 + S-adenosyl-L-methionine = (8S)-3',8-cyclo-7,8-dihydroguanosine 5'-triphosphate + 5'-deoxyadenosine + L-methionine + A + H(+) [RHEA:49576]
Member: cyclic pyranopterin monophosphate synthase (EC 4.6.1.17). Genes: moaC (DKP76_08660, A0A316J7G7)
  (8S)-3',8-cyclo-7,8-dihydroguanosine 5'-triphosphate = cyclic pyranopterin phosphate + diphosphate [RHEA:49580]
Other members. Genes: DKP76_02325 (A0A316JFP8)
